L-lysine degradation via saccharopine pathway in Vibrio maritimus

Class: Amino-acid degradation. Proteins placed by automatic annotation (unreviewed entries).

Sub-pathway: glutaryl-CoA from L-lysine
Step 6 of 6: dihydrolipoyllysine-residue succinyltransferase (EC 2.3.1.61). Genes: JCM19235_1559 (A0A090SQS5), JCM19240_1638 (A0A090T8D1)
  N(6)-[(R)-dihydrolipoyl]-L-lysyl-[protein] + succinyl-CoA = N(6)-[(R)-S(8)-succinyldihydrolipoyl]-L-lysyl-[protein] + CoA [RHEA:15213]
